Pyridoxal 5'-phosphate biosynthesis in Natrinema salifodinae

Class: Cofactor biosynthesis. Proteins placed by automatic annotation (unreviewed entries).

Member: pyridoxal 5'-phosphate synthase (glutamine hydrolyzing) (EC 4.3.3.6). Genes: pdxS (SAMN05216285_2582, A0A1I0PHK0)
  aldehydo-D-ribose 5-phosphate + D-glyceraldehyde 3-phosphate + L-glutamine = pyridoxal 5'-phosphate + L-glutamate + phosphate + 3 H2O + H(+) [RHEA:31507]
Member: pyridoxal 5'-phosphate synthase (glutamine hydrolyzing) (EC 4.3.3.6); glutaminase (EC 3.5.1.2). Genes: pdxT (SAMN05216285_2911, A0A1I0PSZ9)
  aldehydo-D-ribose 5-phosphate + D-glyceraldehyde 3-phosphate + L-glutamine = pyridoxal 5'-phosphate + L-glutamate + phosphate + 3 H2O + H(+) [RHEA:31507]
  L-glutamine + H2O = L-glutamate + NH4(+) [RHEA:15889]
